Organism: Dioscorea dumetorum
Source: MapMan bin assignment (PLAZA 5.0)

Wax ester synthase diacylglycerol acyltransferase (2):
DDU752G0007, DDU753G0005

MapMan bin: Cell wall organisation > cutin and suberin > cuticular lipid formation > acyl-reduction pathway
Identifier: 21.9.1.6
Parent bin: Cell wall organisation > cutin and suberin > cuticular lipid formation
Child terms with annotated genes: Cell wall organisation > cutin and suberin > cuticular lipid formation > acyl-reduction pathway > wax ester synthase and diacylglycerol acyltransferase (2)
